Glutathione metabolism in Aeromonas bestiarum
Subsystem of Aeromonas_bestiarum_S27_bc27_testmultiplegenomes (TheMEMOLab/SalmonMicrobialGenomeAtlas_SMGA), a genome-scale metabolic model of Aeromonas bestiarum. It holds 8 reactions and 12 genes.

- L-3-Cyanoalanine + L-glutamate + H+ <-> gamma-Glutamyl-beta-cyanoalanine + H2O in the cytosol. (5-Glutamyl)-peptide:amino-acid 5-glutamyltransferase, encoded by Aeromonas_bestiarum_S27_bc27__testmultiplegenomes.RAST.CDS.4456.
- L-3-Cyanoalanine + L-glutamate + 2 H+ -> gamma-Glutamyl-3-aminopropiononitrile + CO2 + H2O in the cytosol. (5-Glutamyl)-peptide:amino-acid 5-glutamyltransferase, encoded by Aeromonas_bestiarum_S27_bc27__testmultiplegenomes.RAST.CDS.4456.
- L-cysteinylglycine + H2O -> L-cysteine + Glycine in the cytosol. Alanyl Aminopeptidase (Cys-Gly) (EC 3.4.11.1, 3.4.11.2, 3.4.11.23), encoded by Aeromonas_bestiarum_S27_bc27__testmultiplegenomes.RAST.CDS.1894 or Aeromonas_bestiarum_S27_bc27__testmultiplegenomes.RAST.CDS.50 or Aeromonas_bestiarum_S27_bc27__testmultiplegenomes.RAST.CDS.769 or Aeromonas_bestiarum_S27_bc27__testmultiplegenomes.RAST.CDS.2471 or Aeromonas_bestiarum_S27_bc27__testmultiplegenomes.RAST.CDS.50 or (Aeromonas_bestiarum_S27_bc27__testmultiplegenomes.RAST.CDS.134 or Aeromonas_bestiarum_S27_bc27__testmultiplegenomes.RAST.CDS.133).
- ATP + L-cysteine + L-glutamate -> ADP + gamma-L-Glutamyl-L-cysteine + H+ + phosphate in the cytosol. Gamma-Glutamylcysteine Synthetase (EC 6.3.2.2), encoded by Aeromonas_bestiarum_S27_bc27__testmultiplegenomes.RAST.CDS.3840.
- ATP + gamma-L-Glutamyl-L-cysteine + Glycine -> ADP + Reduced glutathione + H+ + phosphate in the cytosol. Glutathione Synthetase (EC 6.3.2.3), encoded by Aeromonas_bestiarum_S27_bc27__testmultiplegenomes.RAST.CDS.4353.
- 2 Reduced glutathione + Hydrogen peroxide -> Oxidized glutathione + 2 H2O in the cytosol. Glutathione Peroxidase, encoded by Aeromonas_bestiarum_S27_bc27__testmultiplegenomes.RAST.CDS.679 or Aeromonas_bestiarum_S27_bc27__testmultiplegenomes.RAST.CDS.3759.
- 2 Reduced glutathione + NADP+ <-> Oxidized glutathione + H+ + NADPH in the cytosol. glutathione disulfide reductase, encoded by Aeromonas_bestiarum_S27_bc27__testmultiplegenomes.RAST.CDS.3072.
- L-cysteinylglycine + L-glutamate -> Reduced glutathione + H2O in the cytosol. Gamma-glutamyltransferase, encoded by Aeromonas_bestiarum_S27_bc27__testmultiplegenomes.RAST.CDS.4456.